Biotin metabolism - Thermosipho sp. 1070
KEGG pathway ther00780
Organism: Thermosipho sp. 1070 (Prokaryotes > Bacteria > Thermotogota > Thermosipho)
Projected from a reference pathway through KEGG orthologs, so not all of it need apply to this organism.
Class: Metabolism > Metabolism of cofactors and vitamins

## Pimeloyl-ACP biosynthesis, BioC-BioH pathway, malonyl-ACP => pimeloyl-ACP (module M00572, partly present)
(1) Malonyl-[acyl-carrier protein] => Malonyl-[acp] methyl ester. Reaction R09543. No gene is listed for this step.
(2) Malonyl-[acp] methyl ester => 3-Ketoglutaryl-[acp] methyl ester. Malonyl-[acp] methyl ester + Malonyl-[acyl-carrier protein] <=> 3-Ketoglutaryl-[acp] methyl ester + CO2 + Acyl-carrier protein (R10115, EC 2.3.1.179). Catalysed by 3-oxoacyl-[acyl-carrier-protein] synthase II: Y592_08450.
(3) 3-Ketoglutaryl-[acp] methyl ester => 3-Hydroxyglutaryl-[acp] methyl ester. 3-Ketoglutaryl-[acp] methyl ester + NADPH + H+ <=> 3-Hydroxyglutaryl-[acp] methyl ester + NADP+ (R10116, EC 1.1.1.100). Catalysed by 3-oxoacyl-[acyl-carrier protein] reductase: Y592_00735.
(4) 3-Hydroxyglutaryl-[acp] methyl ester => Enoylglutaryl-[acp] methyl ester. 3-Hydroxyglutaryl-[acp] methyl ester <=> Enoylglutaryl-[acp] methyl ester + H2O (R10117, EC 4.2.1.59). Catalysed by 3-hydroxyacyl-[acyl-carrier-protein] dehydratase: Y592_08445.
(5) Enoylglutaryl-[acp] methyl ester => Glutaryl-[acp] methyl ester. Reaction R10118. No gene is listed for this step.
(6) Glutaryl-[acp] methyl ester => 3-Ketopimeloyl-[acp] methyl ester. Glutaryl-[acp] methyl ester + Malonyl-[acyl-carrier protein] <=> 3-Ketopimeloyl-[acp] methyl ester + CO2 + Acyl-carrier protein (R10119, EC 2.3.1.179). Catalysed by 3-oxoacyl-[acyl-carrier-protein] synthase II: Y592_08450.
(7) 3-Ketopimeloyl-[acp] methyl ester => 3-Hydroxypimeloyl-[acp] methyl ester. 3-Ketopimeloyl-[acp] methyl ester + NADPH + H+ <=> 3-Hydroxypimeloyl-[acp] methyl ester + NADP+ (R10120, EC 1.1.1.100). Catalysed by 3-oxoacyl-[acyl-carrier protein] reductase: Y592_00735.
(8) 3-Hydroxypimeloyl-[acp] methyl ester => Enoylpimeloyl-[acp] methyl ester. 3-Hydroxypimeloyl-[acp] methyl ester <=> Enoylpimeloyl-[acp] methyl ester + H2O (R10121, EC 4.2.1.59). Catalysed by 3-hydroxyacyl-[acyl-carrier-protein] dehydratase: Y592_08445.
(9) Enoylpimeloyl-[acp] methyl ester => Pimeloyl-[acyl-carrier protein] methyl ester. Reaction R10122. No gene is listed for this step.
(10) Pimeloyl-[acyl-carrier protein] methyl ester => Pimeloyl-[acyl-carrier protein]. Reaction R09725. No gene is listed for this step.

## Further reactions
- Dethiobiotin => Biotin. Dethiobiotin + Sulfur donor + 2 S-Adenosyl-L-methionine + 2 e- + 2 H+ <=> Biotin + 2 L-Methionine + 2 5'-Deoxyadenosine (R01078, EC 2.8.1.6). Catalysed by biotin synthase: Y592_08795.
- Biotin => Biotinyl-5'-AMP. ATP + Biotin <=> Diphosphate + Biotinyl-5'-AMP (R01074, EC 6.3.4.15). Catalysed by BirA family transcriptional regulator, biotin operon repressor / biotin---[acetyl-CoA-carboxylase] ligase: Y592_08840.
- Biotinyl-5'-AMP => Holo-[carboxylase]. Biotinyl-5'-AMP + Apo-[carboxylase] <=> AMP + Holo-[carboxylase] (R05145, EC 6.3.4.15). Catalysed by BirA family transcriptional regulator, biotin operon repressor / biotin---[acetyl-CoA-carboxylase] ligase: Y592_08840.
